Streptomycin biosynthesis - Oleiphilus messinensis
KEGG pathway ome00521
Organism: Oleiphilus messinensis (Prokaryotes > Bacteria > other Gammaproteobacteria > Oleiphilus)
Derived from the reference map by orthology, which does not show that the pathway is active here.
Class: Metabolism > Biosynthesis of other secondary metabolites

Streptomycin is an aminocyclitol-aminoglycoside antibiotic produced by Streptomyces griseus. Streptomycin consists of aminocyclitol (streptidine), 6-deoxyhexose (streptose), and N-methyl-L-glucosamine moieties, which are formed by independent biosynthetic pathways. All of the moieties are derived from D-glucose. The streptidine moiety is synthesized via myo-inositol, which is then oxidized at C-1 and transaminated to give scyllo-inosamine. After phosphorylation, the compound is transamidinated by arginine. The same procedure is repeated at the C-3 position. The streptose moiety is made from D-glucose via a dTDP-glucose pathway. The exact biosynthetic route for the N-methyl-L-glucosamine moiety is unknown, though the biosynthetic gene cluster have been proposed.

## dTDP-L-Rha biosynthesis, Glc-1P => dTDP-L-Rha (module M00793, complete in this genome)
Step 1: D-Glucose 1-phosphate => dTDP-glucose. dTTP + D-Glucose 1-phosphate <=> Diphosphate + dTDP-glucose (R02328, EC 2.7.7.24). Catalysed by glucose-1-phosphate thymidylyltransferase: OLMES_2119.
Step 2: dTDP-glucose => dTDP-4-oxo-6-deoxy-D-glucose. dTDP-glucose <=> dTDP-4-oxo-6-deoxy-D-glucose + H2O (R06513, EC 4.2.1.46). Catalysed by dTDP-glucose 4,6-dehydratase: OLMES_2118.
Step 3: dTDP-4-oxo-6-deoxy-D-glucose <=> dTDP-4-dehydro-beta-L-rhamnose (R06514, EC 5.1.3.13). Catalysed by dTDP-4-dehydrorhamnose 3,5-epimerase: OLMES_1936, OLMES_2120.
Step 4: dTDP-4-dehydro-beta-L-rhamnose => dTDP-L-rhamnose. dTDP-L-rhamnose + NADP+ <=> dTDP-4-dehydro-beta-L-rhamnose + NADPH + H+ (R02777, EC 1.1.1.133). Catalysed by dTDP-4-dehydrorhamnose reductase: OLMES_1955.

## Further reactions
* D-Glucose 1-phosphate <=> D-Glucose 6-phosphate (R08639, EC 5.4.2.2). Catalysed by phosphomannomutase / phosphoglucomutase: OLMES_4566.
* 1D-myo-Inositol 3-phosphate => myo-Inositol. 1D-myo-Inositol 3-phosphate + H2O <=> myo-Inositol + Orthophosphate (R01187, EC 3.1.3.25). Catalysed by myo-inositol-1(or 4)-monophosphatase: OLMES_2478, OLMES_4516.

## Modules complete in this genome
* dTDP-L-Rha biosynthesis, Glc-1P => dTDP-L-Rha (M00793)
